# Inositol phosphate metabolism - Coxiella endosymbiont of Amblyomma nuttalli
KEGG pathway ceno00562
Organism: Coxiella endosymbiont of Amblyomma nuttalli (Prokaryotes > Bacteria > other Gammaproteobacteria > Coxiella)
Derived from the reference map by orthology, which does not show that the pathway is active here.
Class: Metabolism > Carbohydrate metabolism

Reactions
  1D-myo-Inositol 3-phosphate => myo-Inositol. 1D-myo-Inositol 3-phosphate + H2O <=> myo-Inositol + Orthophosphate (R01187, EC 3.1.3.25). Catalysed by myo-inositol-1(or 4)-monophosphatase: CEAn_00434.
  Inositol 1-phosphate => myo-Inositol. Inositol 1-phosphate + H2O <=> myo-Inositol + Orthophosphate (R01185, EC 3.1.3.25). Catalysed by myo-inositol-1(or 4)-monophosphatase: CEAn_00434.
  Glycerone phosphate => D-Glyceraldehyde 3-phosphate. D-Glyceraldehyde 3-phosphate <=> Glycerone phosphate (R01015, EC 5.3.1.1). Catalysed by triosephosphate isomerase (TIM): CEAn_00118.
  myo-Inositol 4-phosphate => myo-Inositol. myo-Inositol 4-phosphate + H2O <=> myo-Inositol + Orthophosphate (R01186, EC 3.1.3.25). Catalysed by myo-inositol-1(or 4)-monophosphatase: CEAn_00434.
